MapMan bin: External stimuli response > pathogen > pattern-triggered immunity (PTI) network > bacterial elicitor response
Species: Saccharum spontaneum
Database: MapMan bin assignment (PLAZA 5.0)
Identifier: 26.9.1.1
Parent bin: External stimuli response > pathogen > pattern-triggered immunity (PTI) network
Child terms with annotated genes: External stimuli response > pathogen > pattern-triggered immunity (PTI) network > bacterial elicitor response > FLS2-BAK1 flagellin receptor complex (19); External stimuli response > pathogen > pattern-triggered immunity (PTI) network > bacterial elicitor response > protein kinase (BSK1) (3); External stimuli response > pathogen > pattern-triggered immunity (PTI) network > bacterial elicitor response > protein kinase (PCRK) (3)

External stimuli response > pathogen > pattern-triggered immunity (PTI) network > bacterial elicitor response > FLS2-BAK1 flagellin receptor complex (19):
Sspon.01G0048020-1B Sspon.01G0048020-1P Sspon.01G0048020-2D Sspon.01G0051900-2D Sspon.04G0009850-1A Sspon.04G0009850-3D Sspon.05G0002780-1A Sspon.05G0010060-1A Sspon.05G0010060-2C Sspon.06G0010230-1A Sspon.06G0010230-1P Sspon.06G0010230-2B Sspon.06G0010230-2P Sspon.06G0010230-3C Sspon.06G0010230-4D Sspon.07G0015790-1A Sspon.07G0015790-1P Sspon.07G0015790-2B Sspon.07G0015790-3D

External stimuli response > pathogen > pattern-triggered immunity (PTI) network > bacterial elicitor response > protein kinase (BSK1) (3):
- Sspon.01G0034590-1B
- Sspon.01G0034590-2C
- Sspon.01G0034590-3D

External stimuli response > pathogen > pattern-triggered immunity (PTI) network > bacterial elicitor response > protein kinase (PCRK) (3):
- Sspon.01G0018690-2B
- Sspon.04G0030600-1P
- Sspon.04G0030600-2D
